# Protein homeostasis > proteolysis > cysteine-type peptidase activities > C1-class protease (Papain)

Organism: Ananas comosus
Source: MapMan bin assignment (PLAZA 5.0)

Genes assigned to this bin (35):
- Aco002011
- Aco004354
- Aco004356
- Aco004358
- Aco004360
- Aco006114
- Aco006117
- Aco010677
- Aco013521
- Aco014432
- Aco016479
- Aco016485
- Aco018375
- Aco018520
- Aco019014
- Aco026572
- Aco027656
- Aco027767
- Aco030565
- LOC109704551 (oryzain alpha chain-like)
- LOC109706725 (ervatamin-B-like)
- LOC109707890 (senescence-specific cysteine protease SAG39-like)
- LOC109710115 (ervatamin-B-like)
- LOC109711126 (fruit bromelain-like)
- LOC109711550 (oryzain alpha chain-like)
- LOC109712685 (senescence-specific cysteine protease SAG39-like)
- LOC109713122 (senescence-specific cysteine protease SAG39-like)
- LOC109713192 (low-temperature-induced cysteine proteinase)
- LOC109714979 (senescence-specific cysteine protease SAG39-like)
- LOC109718374 (oryzain alpha chain-like)
- LOC109722636 (thiol protease SEN102-like)
- LOC109722782 (cysteine protease XCP1-like)
- LOC109722813 (vignain-like)
- LOC109725002 (fruit bromelain-like)
- LOC109725960 (cysteine proteinase 1-like)

Identifier: 19.4.1.1
Parent bin: Protein homeostasis > proteolysis > cysteine-type peptidase activities
